A KEGG organism pathway
Organism: Pseudobdellovibrio exovorus (Prokaryotes > Bacteria > Bdellovibrionota > Pseudobdellovibrio)
Derived from the reference map by orthology, which does not show that the pathway is active here.
Only part of this genome's gene assignments is listed here.

## Reaction sequence 1 (genes listed for only part of it)
(1) Phosphoenolpyruvate + D-Erythrose 4-phosphate => 2-Dehydro-3-deoxy-D-arabino-heptonate 7-phosphate. Phosphoenolpyruvate + D-Erythrose 4-phosphate + H2O <=> 2-Dehydro-3-deoxy-D-arabino-heptonate 7-phosphate + Orthophosphate (R01826, EC 2.5.1.54). Catalysed by 3-deoxy-7-phosphoheptulonate synthase: A11Q_482.
(2) 2-Dehydro-3-deoxy-D-arabino-heptonate 7-phosphate => 3-Dehydroquinate. 2-Dehydro-3-deoxy-D-arabino-heptonate 7-phosphate <=> 3-Dehydroquinate + Orthophosphate (R03083, EC 4.2.3.4). Catalysed by 3-dehydroquinate synthase: A11Q_475.
(3) 3-Dehydroquinate <=> 3-Dehydroshikimate. Reaction R03084.
(4) 3-Dehydroshikimate <=> Shikimate. Reaction R02413.
(5) Shikimate => Shikimate 3-phosphate. Reaction R02412.
(6) Shikimate 3-phosphate <=> 5-O-(1-Carboxyvinyl)-3-phosphoshikimate. Phosphoenolpyruvate + Shikimate 3-phosphate <=> Orthophosphate + 5-O-(1-Carboxyvinyl)-3-phosphoshikimate (R03460, EC 2.5.1.19). Catalysed by 3-phosphoshikimate 1-carboxyvinyltransferase: A11Q_476.
(7) 5-O-(1-Carboxyvinyl)-3-phosphoshikimate => Chorismate. 5-O-(1-Carboxyvinyl)-3-phosphoshikimate <=> Chorismate + Orthophosphate (R01714, EC 4.2.3.5). Catalysed by chorismate synthase: A11Q_478.

## Further reactions
  Phenylpyruvate <=> L-Phenylalanine. L-Phenylalanine + 2-Oxoglutarate <=> Phenylpyruvate + L-Glutamate (R00694, EC 2.6.1.1, 2.6.1.9). Catalysed by aspartate aminotransferase: A11Q_2074; histidinol-phosphate aminotransferase: A11Q_835.
  3-(4-Hydroxyphenyl)pyruvate <=> L-Tyrosine. L-Tyrosine + 2-Oxoglutarate <=> 3-(4-Hydroxyphenyl)pyruvate + L-Glutamate (R00734, EC 2.6.1.1, 2.6.1.9). Catalysed by aspartate aminotransferase: A11Q_2074; histidinol-phosphate aminotransferase: A11Q_835.
  L-Phenylalanine => L-Tyrosine. Tetrahydrobiopterin + L-Phenylalanine + Oxygen <=> Dihydrobiopterin + L-Tyrosine + H2O (R01795, EC 1.14.16.1). Catalysed by phenylalanine-4-hydroxylase: A11Q_2247.

Name of this pathway: Phenylalanine, tyrosine and tryptophan biosynthesis - Pseudobdellovibrio exovorus
KEGG pathway bex00400
Class: Metabolism > Amino acid metabolism
